Carnitine biosynthesis in Tinamus guttatus

Class: Amine and polyamine biosynthesis. Proteins placed by automatic annotation (unreviewed entries).

Member: trimethyllysine dioxygenase (EC 1.14.11.8). Genes: N309_13800 (A0A099ZJR4)
  N(6),N(6),N(6)-trimethyl-L-lysine + 2-oxoglutarate + O2 = (3S)-3-hydroxy-N(6),N(6),N(6)-trimethyl-L-lysine + succinate + CO2 [RHEA:14181]
